Histidine metabolism in Lachnospiraceae nov ERR1022381
Subsystem of AGORA2 Lachnospiraceae nov ERR1022381, a genome-scale metabolic model of Lachnospiraceae nov ERR1022381, version 2.01. It holds 11 reactions and 12 genes.
Reactions are grouped by the subsystem they have in other AGORA2 strains.

1. ATP phosphoribosyltransferase, EC 2.4.2.17
   ATP + 5-Phospho-alpha-D-ribose 1-diphosphate → Diphosphate + 1-(5-Phosphoribosyl)-ATP  (cytoplasm)
   Genes: ERR1022381.contigs.RAST.CDS.2089 or (unknown gene and ERR1022381.contigs.RAST.CDS.2090)

2. phosphoribosyl-ATP pyrophosphatase, EC 3.6.1.31
   H2O + 1-(5-Phosphoribosyl)-ATP → H+ + Diphosphate + 1-(5-Phosphoribosyl)-AMP  (cytoplasm)
   Genes: ERR1022381.contigs.RAST.CDS.2083 and ERR1022381.contigs.RAST.CDS.2083

3. phosphoribosyl-AMP cyclohydrolase, EC 3.5.4.19
   H2O + 1-(5-Phosphoribosyl)-AMP → 1-(5-Phosphoribosyl)-5-[(5-phosphoribosylamino)methylideneamino]imidazole-4-carboxamide  (cytoplasm)
   Genes: ERR1022381.contigs.RAST.CDS.2083 and ERR1022381.contigs.RAST.CDS.2083

4. 1-(5-phosphoribosyl)-5-[(5-phosphoribosylamino)methylideneamino)imidazole-4-carboxamide isomerase, EC 5.3.1.16
   1-(5-Phosphoribosyl)-5-[(5-phosphoribosylamino)methylideneamino]imidazole-4-carboxamide ⇌ 5-[(5-phospho-1-deoxyribulos-1-ylamino)methylideneamino]-1-(5-phosphoribosyl)imidazole-4-carboxamide  (cytoplasm)
   Genes: ERR1022381.contigs.RAST.CDS.2084 or ERR1022381.contigs.RAST.CDS.2083

5. Imidazole-glycerol-3-phosphate synthase, EC 2.4.2.-
   L-glutamine + 5-[(5-phospho-1-deoxyribulos-1-ylamino)methylideneamino]-1-(5-phosphoribosyl)imidazole-4-carboxamide → 5-Amino-1-(5-Phospho-D-ribosyl)imidazole-4-carboxamide + D-erythro-1-(Imidazol-4-yl)glycerol 3-phosphate + L-glutamate + H+  (cytoplasm)
   Genes: ERR1022381.contigs.RAST.CDS.5489 and ERR1022381.contigs.RAST.CDS.5488

6. imidazoleglycerol-phosphate dehydratase, EC 4.2.1.19
   D-erythro-1-(Imidazol-4-yl)glycerol 3-phosphate → H2O + 3-(Imidazol-4-yl)-2-oxopropyl phosphate  (cytoplasm)
   Genes: ERR1022381.contigs.RAST.CDS.2087

7. Histidinol-phosphate aminotransferase (EC 2.6.1.9)
   2-Oxoglutarate + L-Histidinol phosphate ⇌ L-glutamate + 3-(Imidazol-4-yl)-2-oxopropyl phosphate  (cytoplasm)
   Genes: ERR1022381.contigs.RAST.CDS.4708 and unknown gene

8. histidinol-phosphatase, EC 3.1.3.15
   H2O + L-Histidinol phosphate → L-Histidinol + phosphate  (cytoplasm)
   Genes: ERR1022381.contigs.RAST.CDS.1379 or ERR1022381.contigs.RAST.CDS.1783

9. L-histidinol:NAD+ oxidoreductase
   L-Histidinol + NAD+ ⇌ H+ + L-Histidinal + NADH  (cytoplasm)
   Genes: ERR1022381.contigs.RAST.CDS.2088

10. L-histidinal:NAD+ oxidoreductase
   H2O + L-Histidinal + NAD+ → 2 H+ + L-histidine + NADH  (cytoplasm)
   Genes: ERR1022381.contigs.RAST.CDS.2088

11. Imidazole Acetaldeyde Dehydrogenase, EC 1.2.1.3
   H2O + imidazole-4-acetaldehyde + NAD+ → 2 H+ + imidazol-4-ylacetate + NADH  (cytoplasm)
   Genes: ERR1022381.contigs.RAST.CDS.5371